A KEGG organism pathway
Organism: Mariluticola halotolerans (Prokaryotes > Bacteria > Alphaproteobacteria > Mariluticola)
The steps and any description are KEGG's general ones. This genome's genes are matched to them by orthology.

## Reaction sequence 1 (genes listed for only part of it)
Step 1: UDP-N-acetyl-alpha-D-glucosamine => UDP-3-O-(3-hydroxytetradecanoyl)-N-acetylglucosamine. (3R)-3-Hydroxytetradecanoyl-[acyl-carrier protein] + UDP-N-acetyl-alpha-D-glucosamine <=> Acyl-carrier protein + UDP-3-O-(3-hydroxytetradecanoyl)-N-acetylglucosamine (R04567, EC 2.3.1.129). Catalysed by UDP-N-acetylglucosamine acyltransferase: lpxA (L1P08_02945).
Step 2: UDP-3-O-(3-hydroxytetradecanoyl)-N-acetylglucosamine => UDP-3-O-(3-hydroxytetradecanoyl)-D-glucosamine. UDP-3-O-(3-hydroxytetradecanoyl)-N-acetylglucosamine + H2O <=> UDP-3-O-(3-hydroxytetradecanoyl)-D-glucosamine + Acetate (R04587, EC 3.5.1.108). Catalysed by UDP-3-O-[3-hydroxymyristoyl] N-acetylglucosamine deacetylase: lpxC (L1P08_01050).
Step 3: UDP-3-O-(3-hydroxytetradecanoyl)-D-glucosamine => UDP-2,3-bis(3-hydroxytetradecanoyl)glucosamine. UDP-3-O-(3-hydroxytetradecanoyl)-D-glucosamine + (3R)-3-Hydroxytetradecanoyl-[acyl-carrier protein] <=> UDP-2,3-bis(3-hydroxytetradecanoyl)glucosamine + Acyl-carrier protein (R04550, EC 2.3.1.191). Catalysed by UDP-3-O-[3-hydroxymyristoyl] glucosamine N-acyltransferase: lpxD (L1P08_02935).
Step 4: UDP-2,3-bis(3-hydroxytetradecanoyl)glucosamine => Lipid X. UDP-2,3-bis(3-hydroxytetradecanoyl)glucosamine + H2O <=> UMP + Lipid X (R04549, EC 3.6.1.54). Catalysed by UDP-2,3-diacylglucosamine hydrolase: lpxI (L1P08_02950).
Step 5: UDP-2,3-bis(3-hydroxytetradecanoyl)glucosamine + Lipid X => Lipid A disaccharide. UDP-2,3-bis(3-hydroxytetradecanoyl)glucosamine + Lipid X <=> UDP + Lipid A disaccharide (R04606, EC 2.4.1.182). Catalysed by lipid-A-disaccharide synthase: L1P08_02955.
Step 6: Lipid A disaccharide => 2,3,2'3'-Tetrakis(3-hydroxytetradecanoyl)-D-glucosaminyl-1,6-beta-D-glucosamine 1,4'-bisphosphate. Reaction R04657. No gene is listed for this step.
Step 7: 2,3,2'3'-Tetrakis(3-hydroxytetradecanoyl)-D-glucosaminyl-1,6-beta-D-glucosamine 1,4'-bisphosphate => 3-Deoxy-D-manno-octulosonyl-lipid IV(A). Reaction R04658. No gene is listed for this step.
Step 8: 3-Deoxy-D-manno-octulosonyl-lipid IV(A) => KDO2-lipid IVA. Reaction R05074. No gene is listed for this step.
Step 9: KDO2-lipid IVA => Lauroyl-KDO2-lipid IV(A). Reaction R05146. No gene is listed for this step.
Step 10: Lauroyl-KDO2-lipid IV(A) => KDO2-lipid A. Reaction R05075. No gene is listed for this step.

## Further reactions
Lipid IVB => Deacyl-lipid IVB. Lipid IVB + H2O <=> Deacyl-lipid IVB + (R)-3-Hydroxymyristic acid (R12198, EC 3.1.1.-). Catalysed by lipid A 3-O-deacylase: L1P08_11740, L1P08_11750.
2,3,2'3'-Tetrakis(3-hydroxytetradecanoyl)-D-glucosaminyl-1,6-beta-D-glucosamine 1,4'-bisphosphate => Deacyl-lipid IVA. 2,3,2'3'-Tetrakis(3-hydroxytetradecanoyl)-D-glucosaminyl-1,6-beta-D-glucosamine 1,4'-bisphosphate + H2O <=> Deacyl-lipid IVA + (R)-3-Hydroxymyristic acid (R12199, EC 3.1.1.-). Catalysed by lipid A 3-O-deacylase: L1P08_11740, L1P08_11750.
Sedoheptulose 7-phosphate <=> D-glycero-beta-D-manno-Heptose 7-phosphate (R05645, EC 5.3.1.28). Catalysed by D-sedoheptulose 7-phosphate isomerase: L1P08_10295.
Sedoheptulose 7-phosphate <=> D-glycero-alpha-D-manno-Heptose 7-phosphate (R09769, EC 5.3.1.28). Catalysed by D-sedoheptulose 7-phosphate isomerase: L1P08_10295.

Name of this pathway: Lipopolysaccharide biosynthesis - Mariluticola halotolerans
KEGG pathway mhar00540
Class: Metabolism > Glycan biosynthesis and metabolism

Lipopolysaccharide (LPS) is the major component of the outer membrane of Gram-negative bacteria consisting of three domains: a hydrophobic anchor called lipid A, a non-repeating core oligosaccharide (OS) and a repetitive glycan polymer called O-antigen or O-polysaccharide (O-PS). The enzymes for the biosynthesis of lipid A are well conserved among Gram-negative bacterial species. The core OS connecting lipid A with O-antigen is divided into inner and outer parts. Five core types, K-12 and R1-R4, are identified in Escherichia coli, with the common inner part composed of Kdo (ketodeoxyoctulosonic acid) and Hep (heptose) residues and the outer part made of various sugar residues. O-antigen is the most variable part used for serotyping of pathogenic Escherichia coli, where about 170 types are known. All three domains are involved in toxicity, pathogenicity, antimicrobial resistance and other activities.
